auditory mechanotransduction pathway
Rattus rattus, Rat Genome Database Pathway Ontology annotations

The auditory mechanotransduction pathway converts mechanical stimuli into electrical signaling that are processed by the brain and account for the perception of sound, gravity and movement. The inner ear contains the cochlea and the vestibule responsible for sound and movement mechanotransduction, respectively. The auditory mechanotransduction primarily depicts the sound generated responses by the hair cells in the organ of Corti.

Identifier: PW:0001503
Parent terms: is a mechanotransduction pathway; is a sensory system signaling pathway
Evidence codes: ISO sequence orthology

Genes annotated directly (18):
- Actb (actin beta): ISO PMID:20624897
- Actg1 (actin gamma 1): ISO PMID:20624897
- Adgrv1 (adhesion G protein-coupled receptor V1): ISO PMID:20624897
- Espn (espin): ISO PMID:19804752
- Myo1c (myosin IC): ISO PMID:19804752
- Myo3a (myosin IIIA): ISO PMID:19804752
- Myo6 (myosin VI): ISO PMID:20624897
- Myo7a (myosin VIIA): ISO PMID:19804752
- Otof (otoferlin): ISO PMID:22715884
- Pcdh15 (protocadherin related 15): ISO PMID:19804752
- Pls1 (plastin 1): ISO PMID:20624897
- Pls3 (plastin 3): ISO PMID:20624897
- Ptprq (protein tyrosine phosphatase receptor type Q): ISO PMID:20624897
- Slc17a8 (solute carrier family 17 member 8): ISO PMID:22715884
- Ush1c (USH1 protein network component harmonin): ISO PMID:19804752
- Ush1g (USH1 protein network component sans): ISO PMID:22177415
- Ush2a (usherin): ISO PMID:20624897
- Whrn (whirlin): ISO PMID:19804752
